One subsystem of EMBL GEMs Mycobacterium parascrofulaceum ATCC BAA 614, a genome-scale metabolic model of Mycobacterium parascrofulaceum ATCC BAA 614: 64 reactions and 13 genes.
The model file names no subsystems; reactions are grouped by the subsystem or pathway that their identifiers have in BiGG, VMH, KEGG or MetaCyc, so a group may be only a fragment of its pathway.

1. 1,2 diacylglycerol transport via flipping (periplasm to cytoplasm, n-C12:0)
   1,2-Diacyl-sn-glycerol (didodecanoyl, n-C12:0) [periplasm] → 1,2-Diacyl-sn-glycerol (didodecanoyl, n-C12:0) [cytosol]

2. 1,2 diacylglycerol transport via flipping (periplasm to cytoplasm, n-C14:0)
   1,2-Diacyl-sn-glycerol (ditetradecanoyl, n-C14:0) [periplasm] → 1,2-Diacyl-sn-glycerol (ditetradecanoyl, n-C14:0) [cytosol]

3. 2-Acyl-sn-glycero-3-phosphatidate (n-C14:1) transporter via facilitated diffusion (periplasm)
   2-tetradec-7-enoyl-sn-glycerol 3-phosphate [periplasm] → 2-tetradec-7-enoyl-sn-glycerol 3-phosphate [cytosol]

4. 2-Acyl-sn-glycero-3-phosphatidate (n-C16:1) transporter via facilitated diffusion (periplasm)
   2-hexadec-9-enoyl-sn-glycerol 3-phosphate [periplasm] → 2-hexadec-9-enoyl-sn-glycerol 3-phosphate [cytosol]

5. 2-Acyl-sn-glycero-3-phosphatidate (n-C18:0) transporter via facilitated diffusion (periplasm)
   2-octadecanoyl-sn-glycerol 3-phosphate [periplasm] → 2-octadecanoyl-sn-glycerol 3-phosphate [cytosol]

6. 2-Acyl-sn-glycero-3-phosphoethanolamine (n-C12:0) transporter via facilitated diffusion (periplasm)
   2-Acyl-sn-glycero-3-phosphoethanolamine (n-C12:0) [periplasm] → 2-Acyl-sn-glycero-3-phosphoethanolamine (n-C12:0) [cytosol]

7. 2-Acyl-sn-glycero-3-phosphoethanolamine (n-C14:0) transporter via facilitated diffusion (periplasm)
   2-Acyl-sn-glycero-3-phosphoethanolamine (n-C14:0) [periplasm] → 2-Acyl-sn-glycero-3-phosphoethanolamine (n-C14:0) [cytosol]

8. 2-Acyl-sn-glycero-3-phosphoethanolamine (n-C14:1) transporter via facilitated diffusion (periplasm)
   2-Acyl-sn-glycero-3-phosphoethanolamine (n-C14:1) [periplasm] → 2-Acyl-sn-glycero-3-phosphoethanolamine (n-C14:1) [cytosol]

9. 2-Acyl-sn-glycero-3-phosphoethanolamine (n-C16:0) transporter via facilitated diffusion (periplasm)
   2-Acyl-sn-glycero-3-phosphoethanolamine (n-C16:0) [periplasm] → 2-Acyl-sn-glycero-3-phosphoethanolamine (n-C16:0) [cytosol]

10. 2-Acyl-sn-glycero-3-phosphoethanolamine (n-C18:0) transporter via facilitated diffusion (periplasm)
   2-Acyl-sn-glycero-3-phosphoethanolamine (n-C18:0) [periplasm] → 2-Acyl-sn-glycero-3-phosphoethanolamine (n-C18:0) [cytosol]

11. 2-Acyl-sn-glycero-3-phosphoethanolamine (n-C18:1) transporter via facilitated diffusion (periplasm)
   2-Acyl-sn-glycero-3-phosphoethanolamine (n-C18:1) [periplasm] → 2-Acyl-sn-glycero-3-phosphoethanolamine (n-C18:1) [cytosol]

12. 2-Acyl-sn-glycero-3-phosphoglycerol (n-C12:0) transporter via facilitated diffusion (periplasm)
   2-Acyl-sn-glycero-3-phosphoglycerol (n-C12:0) [periplasm] → 2-Acyl-sn-glycero-3-phosphoglycerol (n-C12:0) [cytosol]

13. 2-Acyl-sn-glycero-3-phosphoglycerol (n-C14:0) transporter via facilitated diffusion (periplasm)
   2-Acyl-sn-glycero-3-phosphoglycerol (n-C14:0) [periplasm] → 2-Acyl-sn-glycero-3-phosphoglycerol (n-C14:0) [cytosol]

14. 2-Acyl-sn-glycero-3-phosphoglycerol (n-C14:1) transporter via facilitated diffusion (periplasm)
   2-Acyl-sn-glycero-3-phosphoglycerol (n-C14:1) [periplasm] → 2-Acyl-sn-glycero-3-phosphoglycerol (n-C14:1) [cytosol]

15. 2-Acyl-sn-glycero-3-phosphoglycerol (n-C16:0) transporter via facilitated diffusion (periplasm)
   2-Acyl-sn-glycero-3-phosphoglycerol (n-C16:0) [periplasm] → 2-Acyl-sn-glycero-3-phosphoglycerol (n-C16:0) [cytosol]

16. 2-Acyl-sn-glycero-3-phosphoglycerol (n-C16:1) transporter via facilitated diffusion (periplasm)
   2-Acyl-sn-glycero-3-phosphoglycerol (n-C16:1) [periplasm] → 2-Acyl-sn-glycero-3-phosphoglycerol (n-C16:1) [cytosol]

17. 2-Acyl-sn-glycero-3-phosphoglycerol (n-C18:0) transporter via facilitated diffusion (periplasm)
   2-Acyl-sn-glycero-3-phosphoglycerol (n-C18:0) [periplasm] → 2-Acyl-sn-glycero-3-phosphoglycerol (n-C18:0) [cytosol]

18. 2-Acyl-sn-glycero-3-phosphoglycerol (n-C18:1) transporter via facilitated diffusion (periplasm)
   2-Acyl-sn-glycero-3-phosphoglycerol (n-C18:1) [periplasm] → 2-Acyl-sn-glycero-3-phosphoglycerol (n-C18:1) [cytosol]

19. 4 hydroxyphenylacetate transport in via proton symport periplasm
   H+ [periplasm] + 4-Hydroxyphenylacetate [periplasm] → H+ [cytosol] + 4-Hydroxyphenylacetate [cytosol]
   Genes: WP_007166365.1

20. Calcium transport via ABC system (periplasm), EC 3.6.3.8
   ATP [cytosol] + H2O [cytosol] + Calcium [periplasm] → ADP [cytosol] + Calcium [cytosol] + H+ [cytosol] + Phosphate [cytosol]
   Genes: WP_007170175.1 or WP_050790130.1

21. D-carnitine outward transport (H+ antiport)
   D-Carnitine [periplasm] + H+ [periplasm] ⇌ D-Carnitine [cytosol] + H+ [cytosol]
   Genes: WP_007171832.1

22. L-carnitine outward transport (H+ antiport)
   L-Carnitine [periplasm] + H+ [periplasm] ⇌ L-Carnitine [cytosol] + H+ [cytosol]
   Genes: WP_007171832.1

23. Crotonobetaine transport via ABC system (periplasm)
   ATP [cytosol] + H2O [cytosol] + Crotonobetaine [periplasm] → ADP [cytosol] + Crotonobetaine [cytosol] + H+ [cytosol] + Phosphate [cytosol]

24. Cronobetaine outward transport (H+ antiport)
   Crotonobetaine [periplasm] + H+ [periplasm] ⇌ Crotonobetaine [cytosol] + H+ [cytosol]
   Genes: WP_007171832.1

25. Iron (II) transport via ABC system (GTP) (periplasm)
   GTP [cytosol] + H2O [cytosol] + Fe2+ [periplasm] → Fe2+ [cytosol] + GDP [cytosol] + H+ [cytosol] + Phosphate [cytosol]
   Genes: WP_040623760.1

26. Iron (III) transport via ABC system (GTP) (periplasm)
   GTP [cytosol] + H2O [cytosol] + Fe3+ [periplasm] → Fe3+ [cytosol] + GDP [cytosol] + H+ [cytosol] + Phosphate [cytosol]
   Genes: WP_040623760.1

27. Enterochelin transport (secretion)
   Enterochelin [cytosol] + H+ [periplasm] → H+ [cytosol] + Enterochelin [periplasm]

28. D-galactose transport in via proton symport (periplasm)
   D-Galactose [periplasm] + H+ [periplasm] → D-Galactose [cytosol] + H+ [cytosol]
   Genes: WP_007171201.1

29. D-gluconate transport via proton symport, reversible (periplasm)
   D-Gluconate [periplasm] + H+ [periplasm] ⇌ D-Gluconate [cytosol] + H+ [cytosol]

30. D-glucose transport in via proton symport (periplasm)
   D-Glucose [periplasm] + H+ [periplasm] → D-Glucose [cytosol] + H+ [cytosol]
   Genes: WP_007171201.1

31. L-glutamine transport via ABC system (periplasm), EC 3.6.3.21
   ATP [cytosol] + H2O [cytosol] + L-Glutamine [periplasm] → ADP [cytosol] + L-Glutamine [cytosol] + H+ [cytosol] + Phosphate [cytosol]
   Genes: WP_007166966.1 and WP_007166967.1

32. Glycine betaine transport via proton symport (periplasm)
   Glycine betaine [periplasm] + H+ [periplasm] → Glycine betaine [cytosol] + H+ [cytosol]
   Genes: WP_007171832.1

33. Glycerol-3-phosphate : phosphate antiporter (periplasm)
   Phosphate [cytosol] + Glycerol 3-phosphate [periplasm] → Glycerol 3-phosphate [cytosol] + Phosphate [periplasm]

34. H2O transport via diffusion (periplasm)
   H2O [periplasm] ⇌ H2O [cytosol]
   Genes: none (spontaneous)

35. Hexanoate transport via proton symport, reversible (periplasm)
   H+ [periplasm] + Hexanoate (n-C6:0) [periplasm] ⇌ H+ [cytosol] + Hexanoate (n-C6:0) [cytosol]

36. Lactose transport via proton symport (periplasm)
   H+ [periplasm] + Lactose [periplasm] ⇌ H+ [cytosol] + Lactose [cytosol]

37. L-lysine transport via ABC system (periplasm), EC 3.6.3.21
   ATP [cytosol] + H2O [cytosol] + L-Lysine [periplasm] → ADP [cytosol] + H+ [cytosol] + L-Lysine [cytosol] + Phosphate [cytosol]
   Genes: WP_007166966.1 and WP_007166967.1

38. Manganese (Mn+2) transport in via proton symport (periplasm)
   H+ [periplasm] + Mn2+ [periplasm] → H+ [cytosol] + Mn2+ [cytosol]
   Genes: WP_085981621.1

39. Phosphatidate transport via ABC system (n-C12:0, periplasm)
   ATP [cytosol] + H2O [cytosol] + 1,2-didodecanoyl-sn-glycerol 3-phosphate [cytosol] → ADP [cytosol] + H+ [cytosol] + Phosphate [cytosol] + 1,2-didodecanoyl-sn-glycerol 3-phosphate [periplasm]
   Genes: WP_007169201.1 or WP_040622518.1 or WP_040623225.1

40. Phosphatidate transport via ABC system (n-C14:0, periplasm)
   ATP [cytosol] + H2O [cytosol] + 1,2-ditetradecanoyl-sn-glycerol 3-phosphate [cytosol] → ADP [cytosol] + H+ [cytosol] + Phosphate [cytosol] + 1,2-ditetradecanoyl-sn-glycerol 3-phosphate [periplasm]
   Genes: WP_007169201.1 or WP_040622518.1 or WP_040623225.1

41. Phosphatidate transport via ABC system (n-C14:1, periplasm)
   ATP [cytosol] + H2O [cytosol] + 1,2-ditetradec-7-enoyl-sn-glycerol 3-phosphate [cytosol] → ADP [cytosol] + H+ [cytosol] + Phosphate [cytosol] + 1,2-ditetradec-7-enoyl-sn-glycerol 3-phosphate [periplasm]
   Genes: WP_007169201.1 or WP_040622518.1 or WP_040623225.1

42. Phosphatidate transport via ABC system (n-C16:1, periplasm)
   ATP [cytosol] + H2O [cytosol] + 1,2-dihexadec-9-enoyl-sn-glycerol 3-phosphate [cytosol] → ADP [cytosol] + H+ [cytosol] + Phosphate [cytosol] + 1,2-dihexadec-9-enoyl-sn-glycerol 3-phosphate [periplasm]
   Genes: WP_007169201.1 or WP_040622518.1 or WP_040623225.1

43. Phosphatidate transport via ABC system (n-C18:0, periplasm)
   ATP [cytosol] + H2O [cytosol] + 1,2-dioctadecanoyl-sn-glycerol 3-phosphate [cytosol] → ADP [cytosol] + H+ [cytosol] + Phosphate [cytosol] + 1,2-dioctadecanoyl-sn-glycerol 3-phosphate [periplasm]
   Genes: WP_007169201.1 or WP_040622518.1 or WP_040623225.1

44. Phosphatidate transport via ABC system (n-C18:1, periplasm)
   ATP [cytosol] + H2O [cytosol] + 1,2-dioctadec-11-enoyl-sn-glycerol 3-phosphate [cytosol] → ADP [cytosol] + H+ [cytosol] + Phosphate [cytosol] + 1,2-dioctadec-11-enoyl-sn-glycerol 3-phosphate [periplasm]
   Genes: WP_007169201.1 or WP_040622518.1 or WP_040623225.1

45. Phosphatidylethanolamine transport via ABC system (n-C12:0, periplasm)
   ATP [cytosol] + H2O [cytosol] + Phosphatidylethanolamine (didodecanoyl, n-C12:0) [cytosol] → ADP [cytosol] + H+ [cytosol] + Phosphate [cytosol] + Phosphatidylethanolamine (didodecanoyl, n-C12:0) [periplasm]
   Genes: WP_007169201.1 or WP_040622518.1 or WP_040623225.1

46. Phosphatidylethanolamine transport via ABC system (n-C14:0, periplasm)
   ATP [cytosol] + H2O [cytosol] + Phosphatidylethanolamine (ditetradecanoyl, n-C14:0) [cytosol] → ADP [cytosol] + H+ [cytosol] + Phosphate [cytosol] + Phosphatidylethanolamine (ditetradecanoyl, n-C14:0) [periplasm]
   Genes: WP_007169201.1 or WP_040622518.1 or WP_040623225.1

47. Phosphatidylethanolamine transport via ABC system (n-C14:1, periplasm)
   ATP [cytosol] + H2O [cytosol] + Phosphatidylethanolamine (ditetradec-7-enoyl, n-C14:1) [cytosol] → ADP [cytosol] + H+ [cytosol] + Phosphate [cytosol] + Phosphatidylethanolamine (ditetradec-7-enoyl, n-C14:1) [periplasm]
   Genes: WP_007169201.1 or WP_040622518.1 or WP_040623225.1

48. Phosphatidylethanolamine transport via ABC system (n-C16:0, periplasm)
   ATP [cytosol] + H2O [cytosol] + Phosphatidylethanolamine (dihexadecanoyl, n-C16:0) [cytosol] → ADP [cytosol] + H+ [cytosol] + Phosphate [cytosol] + Phosphatidylethanolamine (dihexadecanoyl, n-C16:0) [periplasm]
   Genes: WP_007169201.1 or WP_040622518.1 or WP_040623225.1

49. Phosphatidylethanolamine transport via ABC system (n-C18:0, periplasm)
   ATP [cytosol] + H2O [cytosol] + Phosphatidylethanolamine (dioctadecanoyl, n-C18:0) [cytosol] → ADP [cytosol] + H+ [cytosol] + Phosphate [cytosol] + Phosphatidylethanolamine (dioctadecanoyl, n-C18:0) [periplasm]
   Genes: WP_007169201.1 or WP_040622518.1 or WP_040623225.1

50. Phosphatidylethanolamine transport via ABC system (n-C18:1, periplasm)
   ATP [cytosol] + H2O [cytosol] + Phosphatidylethanolamine (dioctadec-11-enoyl, n-C18:1) [cytosol] → ADP [cytosol] + H+ [cytosol] + Phosphate [cytosol] + Phosphatidylethanolamine (dioctadec-11-enoyl, n-C18:1) [periplasm]
   Genes: WP_007169201.1 or WP_040622518.1 or WP_040623225.1

51. Phosphatidylglycerol transport via ABC system (n-C12:0, periplasm)
   ATP [cytosol] + H2O [cytosol] + Phosphatidylglycerol (didodecanoyl, n-C12:0) [cytosol] → ADP [cytosol] + H+ [cytosol] + Phosphate [cytosol] + Phosphatidylglycerol (didodecanoyl, n-C12:0) [periplasm]
   Genes: WP_007169201.1 or WP_040622518.1 or WP_040623225.1

52. Phosphatidylglycerol transport via ABC system (n-C14:0, periplasm)
   ATP [cytosol] + H2O [cytosol] + Phosphatidylglycerol (ditetradecanoyl, n-C14:0) [cytosol] → ADP [cytosol] + H+ [cytosol] + Phosphate [cytosol] + Phosphatidylglycerol (ditetradecanoyl, n-C14:0) [periplasm]
   Genes: WP_007169201.1 or WP_040622518.1 or WP_040623225.1

53. Phosphatidylglycerol transport via ABC system (n-C14:1, periplasm)
   ATP [cytosol] + H2O [cytosol] + Phosphatidylglycerol (ditetradec-7-enoyl, n-C14:1) [cytosol] → ADP [cytosol] + H+ [cytosol] + Phosphate [cytosol] + Phosphatidylglycerol (ditetradec-7-enoyl, n-C14:1) [periplasm]
   Genes: WP_007169201.1 or WP_040622518.1 or WP_040623225.1

54. Phosphatidylglycerol transport via ABC system (n-C16:0, periplasm)
   ATP [cytosol] + H2O [cytosol] + Phosphatidylglycerol (dihexadecanoyl, n-C16:0) [cytosol] → ADP [cytosol] + H+ [cytosol] + Phosphate [cytosol] + Phosphatidylglycerol (dihexadecanoyl, n-C16:0) [periplasm]
   Genes: WP_007169201.1 or WP_040622518.1 or WP_040623225.1

55. Phosphatidylglycerol transport via ABC system (n-C16:1, periplasm)
   ATP [cytosol] + H2O [cytosol] + Phosphatidylglycerol (dihexadec-9-enoyl, n-C16:1) [cytosol] → ADP [cytosol] + H+ [cytosol] + Phosphate [cytosol] + Phosphatidylglycerol (dihexadec-9-enoyl, n-C16:1) [periplasm]
   Genes: WP_007169201.1 or WP_040622518.1 or WP_040623225.1

56. Phosphatidylglycerol transport via ABC system (n-C18:0, periplasm)
   ATP [cytosol] + H2O [cytosol] + Phosphatidylglycerol (dioctadecanoyl, n-C18:0) [cytosol] → ADP [cytosol] + H+ [cytosol] + Phosphate [cytosol] + Phosphatidylglycerol (dioctadecanoyl, n-C18:0) [periplasm]
   Genes: WP_007169201.1 or WP_040622518.1 or WP_040623225.1

57. Phosphatidylglycerol transport via ABC system (n-C18:1, periplasm)
   ATP [cytosol] + H2O [cytosol] + Phosphatidylglycerol (dioctadec-11-enoyl, n-C18:1) [cytosol] → ADP [cytosol] + H+ [cytosol] + Phosphate [cytosol] + Phosphatidylglycerol (dioctadec-11-enoyl, n-C18:1) [periplasm]
   Genes: WP_007169201.1 or WP_040622518.1 or WP_040623225.1

58. Protoheme transport via ABC system (periplasm), EC 3.6.3.41
   ATP [cytosol] + H2O [cytosol] + Protoheme [cytosol] → ADP [cytosol] + H+ [cytosol] + Phosphate [cytosol] + Protoheme [periplasm]

59. L-proline reversible transport via proton symport (periplasm)
   H+ [periplasm] + L-Proline [periplasm] ⇌ H+ [cytosol] + L-Proline [cytosol]
   Genes: WP_007171832.1

60. Vanillateproton symport transport
   H+ [periplasm] + Vanillate [periplasm] ⇌ H+ [cytosol] + Vanillate [cytosol]

61. Arsenate reversible transport via symport (periplasm)
   H+ [periplasm] + Arsenate [periplasm] ⇌ Arsenate [cytosol] + H+ [cytosol]

62. Arsenate transporter via sodium antiport (periplasm)
   Arsenate [cytosol] + Sodium [periplasm] → Sodium [cytosol] + Arsenate [periplasm]
   Genes: WP_007170250.1

63. Glutathione export via ABC system (cytoplasm to periplasm)
   ATP [cytosol] + Reduced glutathione [cytosol] + H2O [cytosol] → ADP [cytosol] + H+ [cytosol] + Phosphate [cytosol] + Reduced glutathione [periplasm]
   Genes: WP_007169201.1

64. Reduced glutathione via ABC system (periplasm)
   ATP [cytosol] + H2O [cytosol] + Reduced glutathione [periplasm] → ADP [cytosol] + Reduced glutathione [cytosol] + H+ [cytosol] + Phosphate [cytosol]

Genes: WP_007166365.1, WP_007170250.1, WP_007170175.1, WP_050790130.1, WP_007171832.1, WP_040623760.1, WP_007171201.1, WP_007166966.1, WP_007166967.1, WP_007169201.1, WP_085981621.1, WP_040622518.1, WP_040623225.1

Subsystem: Transport, Inner Membrane